# RNA biosynthesis > RNA polymerase III-dependent transcription > TFIIIc transcription factor complex > component TFC7/Tau55

Organism: Petunia axillaris
Source: MapMan bin assignment (PLAZA 5.0)

Genes assigned to this bin (1):
- Peaxi162Scf00998g00023

Identifier: 15.4.4.5
Parent bin: RNA biosynthesis > RNA polymerase III-dependent transcription > TFIIIc transcription factor complex
